NADPH repair (eukaryotes) in Fucus serratus
Subsystem of 16bestgem Fucus serratus MALE, a genome-scale metabolic model of Fucus serratus. It holds 4 reactions and 5 genes.

reaction | equation | compartment | EC | gene rule | PMID
RXN-20456 | NADPH + H2O → (R)-NADPHX | cytosol | - | - | -
RXN-13142: (6R)-6beta-hydroxy-1,4,5,6-tetrahydronicotinamide-adenine-dinucleotide-phosphate 6-epimerase | (R)-NADPHX → (S)-NADPHX | cytosol | - | (F_serratus_M_contig58_16250_1) or (F_serratus_M_contig110_940_1) or (F_serratus_M_contig1409_2950_1 and F_serratus_M_contig301_9785_1) or (F_serratus_M_contig1409_2950_1) | -
RXN-13139: (6S)-6beta-hydroxy-1,4,5,6-tetrahydronicotinamide-adenine-dinucleotide-phosphate hydro-lyase (ATP-hydrolysing; NADPH-forming) | ATP + (S)-NADPHX → NADPH + ADP + phosphate + H+ | cytosol | - | F_serratus_M_contig622_17056_1 | -
RXN-20457 | NADPH + H2O → (S)-NADPHX | cytosol | - | - | -

Genes: F_serratus_M_contig622_17056_1, F_serratus_M_contig58_16250_1, F_serratus_M_contig110_940_1, F_serratus_M_contig1409_2950_1, F_serratus_M_contig301_9785_1